CTP biosynthesis via de novo pathway in Bizionia myxarmorum

Class: Pyrimidine metabolism. Proteins placed by automatic annotation (unreviewed entries).

Sub-pathway: UDP from UMP (UMPK route)
Step 1 of 1: UMP kinase (EC 2.7.4.22). Genes: pyrH (ES674_01320, A0A5D0R9W2)
  UMP + ATP = UDP + ADP [RHEA:24400]

Sub-pathway: CTP from UDP
Step 2 of 2: CTP synthase (glutamine hydrolyzing) (EC 6.3.4.2). Genes: pyrG (ES674_09680, A0A5D0R6A2)
  UTP + L-glutamine + ATP + H2O = CTP + L-glutamate + ADP + phosphate + 2 H(+) [RHEA:26426]
  UTP + NH4(+) + ATP = CTP + ADP + phosphate + 2 H(+) [RHEA:16597]
  L-glutamine + H2O = L-glutamate + NH4(+) [RHEA:15889]
